Organism: Desulfurella acetivorans A63, genome GCA_000517565.1 (Campylobacterota); 3 of 4 orthologous groups of one pathway present.

- ProB, Glutamate 5-kinase (COG0263; EC 2.7.2.11): DESACE_07290 (AHF97354.1, 373 aa)
  L-glutamate + ATP = L-glutamyl 5-phosphate + ADP
- ProA, Gamma-glutamyl phosphate reductase (COG0014; EC 1.2.1.41): DESACE_07295 (AHF97355.1, 412 aa)
  L-glutamate 5-semialdehyde + phosphate + NADP(+) = L-glutamyl 5-phosphate + NADPH + H(+)
- ProC, Pyrroline-5-carboxylate reductase (COG0345; EC 1.5.1.2): DESACE_03785 (AHF96936.1, 272 aa)
  (1) L-proline + NAD(+) = (S)-1-pyrroline-5-carboxylate + NADH + 2 H(+). (2) L-proline + NADP(+) = (S)-1-pyrroline-5-carboxylate + NADPH + 2 H(+)
Not found in this genome: OCDMu (COG2423)

Pathway or system: Proline biosynthesis.
